SNARE interactions in vesicular transport - Cordyceps militaris
KEGG pathway cmt04130
Organism: Cordyceps militaris (Eukaryotes > Fungi > Ascomycetes > Sordariomycetes)
The steps and any description are KEGG's general ones. This genome's genes are matched to them by orthology.
Class: Genetic Information Processing > Folding, sorting and degradation

## Interactions and regulation (reference wiring, genes placed by orthology)
* CCM_09170 [VAMP4] activates CCM_00519 [STX1B_2_3]/CCM_08170 [STX1B_2_3].
* CCM_09170 [VAMP4] activates the complex of CCM_03969 [STX16] + CCM_02492 [VTI1].
* CCM_04254 [YKT6] activates the complex of CCM_02492 [VTI1] + CCM_07469 [STX8]/CCM_02769 [VAM7].
* CCM_03500 [BET1]/CCM_05110 [BET1] activates the complex of CCM_07819 [SEC22] + CCM_02876 [GOSR2] + CCM_06559 [STX5].
* CCM_07819 [SEC22] activates CCM_06286 [SEC20].

## Genes
* CCM_00519: t-SNARE [K08486]
* CCM_08170: syntaxin [K08486]
* CCM_03969: SNARE complex subunit Tlg2 [K08489]
* CCM_06559: syntaxin 5 [K08490]
* CCM_02492: vesicle transport v-SNARE protein [K08493]
* CCM_05898: vesicle transport v-SNARE protein Gos1, putative [K08495]
* CCM_02876: membrin [K08496]
* CCM_06286: Sec20 domain protein [K08497]
* CCM_07469: SNARE complex subunit (Syn8) [K08501]
* CCM_02769: SNARE complex subunit (Vam7), putative [K08502]
* CCM_03500: ER-golgi SNARE complex subunit Bet1, putative [K08504]
* CCM_05110: SNARE protein [K08504]
* CCM_09170: SNARE protein Snc2, putative [K08513]
* CCM_09252: vesicle-associated membrane protein [K08515]
* CCM_04254: SNARE protein, putative [K08516]
* CCM_07819: protein transport protein sec22 [K08517]
